Pathway: Novobiocin biosynthesis - Geobacillus genomosp. 3
KEGG pathway gjf00401
Organism: Geobacillus genomosp. 3 (Prokaryotes > Bacteria > Bacilli > Geobacillus)
Derived from the reference map by orthology, which does not show that the pathway is active here.
Class: Metabolism > Biosynthesis of other secondary metabolites

[Reactions]
* L-Tyrosine <=> 3-(4-Hydroxyphenyl)pyruvate. L-Tyrosine + 2-Oxoglutarate <=> 3-(4-Hydroxyphenyl)pyruvate + L-Glutamate (R00734, EC 2.6.1.1, 2.6.1.9). Catalysed by aspartate aminotransferase: M493_11180; histidinol-phosphate aminotransferase: M493_11310.
* Prephenate => 3-(4-Hydroxyphenyl)pyruvate. Prephenate + NAD+ <=> 3-(4-Hydroxyphenyl)pyruvate + CO2 + NADH + H+ (R01728, EC 1.3.1.12). Catalysed by prephenate dehydrogenase: M493_11305.
